Heme O biosynthesis in Cobetia crustatorum

Class: Porphyrin-containing compound metabolism. Proteins placed by automatic annotation (unreviewed entries).

Sub-pathway: heme O from protoheme
Step 1 of 1: heme o synthase (EC 2.5.1.141). Genes: cyoE (FQP86_03310, A0A558HUA5)
  heme b + (2E,6E)-farnesyl diphosphate + H2O = Fe(II)-heme o + diphosphate [RHEA:28070]
